Pathway: Alanine, aspartate and glutamate metabolism - Histophilus somni 2336
KEGG pathway hsm00250
Organism: Histophilus somni 2336 (Prokaryotes > Bacteria > other Gammaproteobacteria > Histophilus)
Genes are placed on KEGG's reference pathway by orthology. The organism may not use every step.
Class: Metabolism > Amino acid metabolism

[Reactions]
Succinate semialdehyde => Succinate. Succinate semialdehyde + NAD+ + H2O <=> Succinate + NADH + H+ (R00713, EC 1.2.1.16). Catalysed by succinate-semialdehyde dehydrogenase / glutarate-semialdehyde dehydrogenase: HSM_0732.
Succinate semialdehyde => Succinate. Succinate semialdehyde + NADP+ + H2O <=> Succinate + NADPH + H+ (R00714, EC 1.2.1.16, 1.2.1.79). Catalysed by succinate-semialdehyde dehydrogenase / glutarate-semialdehyde dehydrogenase: HSM_0732.
L-Glutamate <=> Ammonia + 2-Oxoglutarate. L-Glutamate + NADP+ + H2O <=> 2-Oxoglutarate + Ammonia + NADPH + H+ (R00248, EC 1.4.1.4). Catalysed by glutamate dehydrogenase (NADP+): HSM_0283.
L-Glutamate => L-Glutamine. ATP + L-Glutamate + Ammonia <=> ADP + Orthophosphate + L-Glutamine (R00253, EC 6.3.1.2). Catalysed by glutamine synthetase: HSM_0743.
L-Glutamine => D-Glucosamine 6-phosphate. L-Glutamine + D-Fructose 6-phosphate <=> L-Glutamate + D-Glucosamine 6-phosphate (R00768, EC 2.6.1.16). Catalysed by glutamine---fructose-6-phosphate transaminase (isomerizing): HSM_0568.
L-Glutamine => 5-Phosphoribosylamine. 5-Phosphoribosylamine + Diphosphate + L-Glutamate <=> L-Glutamine + 5-Phospho-alpha-D-ribose 1-diphosphate + H2O (R01072, EC 2.4.2.14). Catalysed by amidophosphoribosyltransferase: HSM_1394.
L-Alanine <=> Pyruvate. L-Alanine + 2-Oxoglutarate <=> Pyruvate + L-Glutamate (R00258, EC 2.6.1.2). Catalysed by alanine-synthesizing transaminase: HSM_0970.
L-Aspartate <=> Oxaloacetate. L-Aspartate + 2-Oxoglutarate <=> Oxaloacetate + L-Glutamate (R00355, EC 2.6.1.1). Catalysed by aspartate aminotransferase: HSM_1307.
L-Aspartate => L-Asparagine. ATP + L-Aspartate + Ammonia <=> AMP + Diphosphate + L-Asparagine (R00483, EC 6.3.1.1). Catalysed by aspartate--ammonia ligase: HSM_0591.
L-Aspartate => Fumarate. L-Aspartate <=> Fumarate + Ammonia (R00490, EC 4.3.1.1). Catalysed by aspartate ammonia-lyase: HSM_0765.
L-Aspartate => N6-(1,2-Dicarboxyethyl)-AMP. GTP + IMP + L-Aspartate <=> GDP + Orthophosphate + N6-(1,2-Dicarboxyethyl)-AMP (R01135, EC 6.3.4.4). Catalysed by adenylosuccinate synthase: HSM_0287.
N6-(1,2-Dicarboxyethyl)-AMP => Fumarate. N6-(1,2-Dicarboxyethyl)-AMP <=> Fumarate + AMP (R01083, EC 4.3.2.2). Catalysed by adenylosuccinate lyase: HSM_0418.
L-Aspartate => N-(L-Arginino)succinate. ATP + L-Citrulline + L-Aspartate <=> AMP + Diphosphate + N-(L-Arginino)succinate (R01954, EC 6.3.4.5). Catalysed by argininosuccinate synthase: HSM_0253.
N-(L-Arginino)succinate => Fumarate. N-(L-Arginino)succinate <=> Fumarate + L-Arginine (R01086, EC 4.3.2.1). Catalysed by argininosuccinate lyase: HSM_1103.
